Lanosterol biosynthesis in Sporisorium reilianum SRZ2

Class: Terpene metabolism. Proteins placed by automatic annotation (unreviewed entries).

Sub-pathway: lanosterol from farnesyl diphosphate
Step 1 of 3: squalene synthase (EC 2.5.1.21). Genes: Erg9 (sr15260, E6ZPN4)
  2 (2E,6E)-farnesyl diphosphate + NADH + H(+) = squalene + 2 diphosphate + NAD(+) [RHEA:32299]
  2 (2E,6E)-farnesyl diphosphate + NADPH + H(+) = squalene + 2 diphosphate + NADP(+) [RHEA:32295]
Step 2 of 3: squalene monooxygenase (EC 1.14.14.17). Genes: sr13600 (E6ZV83)
  squalene + reduced [NADPH--hemoprotein reductase] + O2 = (S)-2,3-epoxysqualene + oxidized [NADPH--hemoprotein reductase] + H2O + H(+) [RHEA:25282]
